Organism: Solanum pennellii
Source: PlantRegMap
Method: promoter scan with the factor's binding motif, no further support

Genes with the motif in their promoter (1015):
Sopen00g001240, Sopen00g001600, Sopen00g001780, Sopen00g001890, Sopen00g002230, Sopen00g002310, Sopen00g002710, Sopen00g002720, Sopen00g002830, Sopen00g004160, Sopen00g004260, Sopen00g004270, Sopen00g005330, Sopen00g007440, Sopen00g008480, Sopen00g009690, Sopen00g009770, Sopen00g011440, Sopen00g011910, Sopen00g012400, Sopen00g013700, Sopen00g014410, Sopen01g002730, Sopen01g003570, Sopen01g004310,
Sopen01g004470, Sopen01g004760, Sopen01g005720, Sopen01g006250, Sopen01g006640, Sopen01g006670, Sopen01g006740, Sopen01g007940, Sopen01g008070, Sopen01g009060, Sopen01g009460, Sopen01g009890, Sopen01g009970, Sopen01g010090, Sopen01g010110, Sopen01g010210, Sopen01g010680, Sopen01g010870, Sopen01g010910, Sopen01g010970, Sopen01g011610, Sopen01g011680, Sopen01g011860, Sopen01g012140, Sopen01g012260,
Sopen01g012340, Sopen01g012360, Sopen01g012380, Sopen01g012550, Sopen01g012870, Sopen01g012990, Sopen01g013080, Sopen01g013120, Sopen01g013370, Sopen01g013750, Sopen01g013810, Sopen01g014150, Sopen01g014700, Sopen01g014920, Sopen01g015690, Sopen01g017230, Sopen01g017320, Sopen01g017370, Sopen01g017670, Sopen01g018310, Sopen01g018400, Sopen01g018550, Sopen01g018920, Sopen01g019040, Sopen01g019080,
Sopen01g019140, Sopen01g019820, Sopen01g019860, Sopen01g019940, Sopen01g019950, Sopen01g022080, Sopen01g022390, Sopen01g022710, Sopen01g022780, Sopen01g022860, Sopen01g023700, Sopen01g024260, Sopen01g024660, Sopen01g024720, Sopen01g024740, Sopen01g025280, Sopen01g025840, Sopen01g025940, Sopen01g027530, Sopen01g029670, Sopen01g030140, Sopen01g030960, Sopen01g031330, Sopen01g031630, Sopen01g032570,
Sopen01g034070, Sopen01g034640, Sopen01g034790, Sopen01g035440, Sopen01g035470, Sopen01g036740, Sopen01g037340, Sopen01g037780, Sopen01g038550, Sopen01g039320, Sopen01g039550, Sopen01g041390, Sopen01g041920, Sopen01g042150, Sopen01g043230, Sopen01g043670, Sopen01g044630, Sopen01g044870, Sopen01g045720, Sopen01g047010, Sopen01g049300, Sopen01g049630, Sopen01g049990, Sopen01g050030, Sopen01g050660,
Sopen01g050710, Sopen01g050750, Sopen01g051750, Sopen01g052290, Sopen01g052570, Sopen01g052720, Sopen01g052740, Sopen01g052880, Sopen01g052950, Sopen01g052960, Sopen01g053390, Sopen01g054240, Sopen02g001290, Sopen02g001750, Sopen02g001800, Sopen02g001960, Sopen02g002370, Sopen02g002530, Sopen02g003080, Sopen02g003370, Sopen02g004000, Sopen02g004220, Sopen02g004310, Sopen02g004320, Sopen02g004560,
Sopen02g004570, Sopen02g004820, Sopen02g004950, Sopen02g004980, Sopen02g005100, Sopen02g005230, Sopen02g005290, Sopen02g005300, Sopen02g005330, Sopen02g005350, Sopen02g005380, Sopen02g006020, Sopen02g006210, Sopen02g007820, Sopen02g008600, Sopen02g009010, Sopen02g009750, Sopen02g009940, Sopen02g010660, Sopen02g010730, Sopen02g011220, Sopen02g011990, Sopen02g012010, Sopen02g012110, Sopen02g012440,
Sopen02g012660, Sopen02g013910, Sopen02g015550, Sopen02g015770, Sopen02g015820, Sopen02g016340, Sopen02g016440, Sopen02g016840, Sopen02g017550, Sopen02g018770, Sopen02g020270, Sopen02g021590, Sopen02g022600, Sopen02g022670, Sopen02g022730, Sopen02g023010, Sopen02g023350, Sopen02g023530, Sopen02g023590, Sopen02g024190, Sopen02g025050, Sopen02g025730, Sopen02g025990, Sopen02g026000, Sopen02g026690,
Sopen02g027020, Sopen02g027180, Sopen02g027890, Sopen02g028080, Sopen02g028330, Sopen02g028920, Sopen02g029480, Sopen02g029500, Sopen02g029660, Sopen02g029690, Sopen02g030120, Sopen02g031270, Sopen02g031280, Sopen02g031590, Sopen02g031610, Sopen02g032270, Sopen02g033950, Sopen02g034040, Sopen02g034120, Sopen02g034130, Sopen02g034400, Sopen02g035460, Sopen02g036280, Sopen02g036720, Sopen02g037370,
Sopen02g037470, Sopen02g038240, Sopen02g039080, Sopen03g001010, Sopen03g001170, Sopen03g001540, Sopen03g002470, Sopen03g002820, Sopen03g003400, Sopen03g003450, Sopen03g003460, Sopen03g003470, Sopen03g003930, Sopen03g003970, Sopen03g004700, Sopen03g007140, Sopen03g007160, Sopen03g007440, Sopen03g008370, Sopen03g010390, Sopen03g010400, Sopen03g011760, Sopen03g011920, Sopen03g012220, Sopen03g012500,
Sopen03g012670, Sopen03g012840, Sopen03g012990, Sopen03g013730, Sopen03g013780, Sopen03g014140, Sopen03g014150, Sopen03g014330, Sopen03g014440, Sopen03g014970, Sopen03g015330, Sopen03g015750, Sopen03g015900, Sopen03g016130, Sopen03g016640, Sopen03g017080, Sopen03g017280, Sopen03g017440, Sopen03g017670, Sopen03g017830, Sopen03g018040, Sopen03g018230, Sopen03g018790, Sopen03g019340, Sopen03g019410,
Sopen03g019750, Sopen03g019960, Sopen03g020150, Sopen03g021100, Sopen03g021180, Sopen03g021610, Sopen03g021960, Sopen03g022070, Sopen03g022140, Sopen03g022850, Sopen03g023400, Sopen03g023440, Sopen03g023610, Sopen03g023840, Sopen03g024630, Sopen03g025720, Sopen03g025840, Sopen03g026040, Sopen03g026370, Sopen03g027120, Sopen03g028330, Sopen03g030690, Sopen03g031990, Sopen03g032080, Sopen03g032970,
Sopen03g033210, Sopen03g033230, Sopen03g033790, Sopen03g034030, Sopen03g034250, Sopen03g034530, Sopen03g034790, Sopen03g035020, Sopen03g035230, Sopen03g035240, Sopen03g035660, Sopen03g036250, Sopen03g036470, Sopen03g037070, Sopen03g037410, Sopen03g037420, Sopen03g037570, Sopen03g038180, Sopen03g038860, Sopen03g039410, Sopen03g039450, Sopen03g039630, Sopen03g040130, Sopen03g040170, Sopen03g040190,
Sopen03g040480, Sopen03g040650, Sopen03g040850, Sopen03g040870, Sopen03g041430, Sopen04g001250, Sopen04g001290, Sopen04g001780, Sopen04g002160, Sopen04g002270, Sopen04g003220, Sopen04g003230, Sopen04g003690, Sopen04g006180, Sopen04g006270, Sopen04g006280, Sopen04g006920, Sopen04g007870, Sopen04g009250, Sopen04g009370, Sopen04g009720, Sopen04g009860, Sopen04g010400, Sopen04g010510, Sopen04g010590,
Sopen04g010700, Sopen04g011260, Sopen04g011600, Sopen04g011780, Sopen04g011820, Sopen04g011990, Sopen04g013040, Sopen04g013310, Sopen04g013420, Sopen04g013980, Sopen04g014060, Sopen04g014610, Sopen04g014650, Sopen04g014730, Sopen04g015320, Sopen04g015340, Sopen04g015410, Sopen04g015440, Sopen04g015910, Sopen04g015940, Sopen04g016340, Sopen04g017080, Sopen04g017110, Sopen04g017240, Sopen04g017410,
Sopen04g017470, Sopen04g017780, Sopen04g017940, Sopen04g018090, Sopen04g018220, Sopen04g018330, Sopen04g018380, Sopen04g018530, Sopen04g018730, Sopen04g019120, Sopen04g019250, Sopen04g019450, Sopen04g019520, Sopen04g019540, Sopen04g019580, Sopen04g020160, Sopen04g020240, Sopen04g020490, Sopen04g020640, Sopen04g020660, Sopen04g021180, Sopen04g021190, Sopen04g021830, Sopen04g021850, Sopen04g022120,
Sopen04g022170, Sopen04g022190, Sopen04g022250, Sopen04g022460, Sopen04g023900, Sopen04g023990, Sopen04g024320, Sopen04g024550, Sopen04g024570, Sopen04g024780, Sopen04g025930, Sopen04g026530, Sopen04g027640, Sopen04g027810, Sopen04g029230, Sopen04g030070, Sopen04g030110, Sopen04g030310, Sopen04g030990, Sopen04g031870, Sopen04g032120, Sopen04g032150, Sopen04g033510, Sopen04g034150, Sopen04g035160,
Sopen05g001030, Sopen05g001790, Sopen05g001900, Sopen05g001990, Sopen05g002450, Sopen05g002810, Sopen05g005180, Sopen05g007180, Sopen05g007470, Sopen05g008580, Sopen05g008610, Sopen05g009300, Sopen05g009350, Sopen05g009490, Sopen05g009710, Sopen05g009930, Sopen05g010120, Sopen05g010310, Sopen05g010570, Sopen05g012310, Sopen05g013070, Sopen05g013160, Sopen05g013190, Sopen05g013690, Sopen05g013750,
Sopen05g013880, Sopen05g014670, Sopen05g015130, Sopen05g015930, Sopen05g016020, Sopen05g016240, Sopen05g016440, Sopen05g016620, Sopen05g017200, Sopen05g017230, Sopen05g017730, Sopen05g017800, Sopen05g018140, Sopen05g018150, Sopen05g018630, Sopen05g018710, Sopen05g019370, Sopen05g020490, Sopen05g020940, Sopen05g020950, Sopen05g021580, Sopen05g021830, Sopen05g022030, Sopen05g022630, Sopen05g022970,
Sopen05g023130, Sopen05g023380, Sopen05g024390, Sopen05g025050, Sopen05g025470, Sopen05g025540, Sopen05g025630, Sopen05g025740, Sopen05g026200, Sopen05g026710, Sopen05g026790, Sopen05g027650, Sopen05g027680, Sopen05g027850, Sopen05g028230, Sopen05g029660, Sopen05g029810, Sopen05g030380, Sopen05g031570, Sopen05g032960, Sopen05g032970, Sopen05g034040, Sopen06g001030, Sopen06g001240, Sopen06g001300,
Sopen06g001550, Sopen06g002070, Sopen06g002820, Sopen06g004680, Sopen06g004900, Sopen06g005880, Sopen06g005890, Sopen06g006780, Sopen06g007290, Sopen06g007730, Sopen06g007850, Sopen06g008380, Sopen06g008810, Sopen06g008940, Sopen06g009260, Sopen06g009590, Sopen06g009630, Sopen06g009700, Sopen06g010020, Sopen06g010090, Sopen06g010280, Sopen06g010400, Sopen06g010870, Sopen06g011480, Sopen06g012190,
Sopen06g012800, Sopen06g012900, Sopen06g013130, Sopen06g013210, Sopen06g013260, Sopen06g013340, Sopen06g013430, Sopen06g013470, Sopen06g013670, Sopen06g014170, Sopen06g014350, Sopen06g015090, Sopen06g015100, Sopen06g015150, Sopen06g015380, Sopen06g015560, Sopen06g015960, Sopen06g016380, Sopen06g016550, Sopen06g016820, Sopen06g017310, Sopen06g018420, Sopen06g019450, Sopen06g020840, Sopen06g020940,
Sopen06g021230, Sopen06g022160, Sopen06g022330, Sopen06g023030, Sopen06g024690, Sopen06g024790, Sopen06g024840, Sopen06g025620, Sopen06g026570, Sopen06g026790, Sopen06g026900, Sopen06g026920, Sopen06g027560, Sopen06g027770, Sopen06g028550, Sopen06g030770, Sopen06g031260, Sopen06g031290, Sopen06g032520, Sopen06g033680, Sopen06g033930, Sopen06g034540, Sopen06g036000, Sopen07g001480, Sopen07g001610,
Sopen07g002240, Sopen07g002700, Sopen07g002960, Sopen07g003100, Sopen07g003330, Sopen07g004100, Sopen07g005260, Sopen07g005730, Sopen07g005890, Sopen07g006670, Sopen07g006730, Sopen07g006770, Sopen07g007120, Sopen07g007200, Sopen07g007610, Sopen07g007940, Sopen07g008340, Sopen07g008450, Sopen07g008740, Sopen07g009600, Sopen07g009610, Sopen07g009730, Sopen07g010480, Sopen07g010780, Sopen07g012190,
Sopen07g012200, Sopen07g013120, Sopen07g013160, Sopen07g013430, Sopen07g014070, Sopen07g014590, Sopen07g014600, Sopen07g015010, Sopen07g015790, Sopen07g015950, Sopen07g016260, Sopen07g016290, Sopen07g016330, Sopen07g016440, Sopen07g016600, Sopen07g016990, Sopen07g017600, Sopen07g018080, Sopen07g018400, Sopen07g018570, Sopen07g018810, Sopen07g018840, Sopen07g018850, Sopen07g018920, Sopen07g019420,
Sopen07g019480, Sopen07g019940, Sopen07g020080, Sopen07g020170, Sopen07g020960, Sopen07g022120, Sopen07g022460, Sopen07g022760, Sopen07g023070, Sopen07g023640, Sopen07g024520, Sopen07g024620, Sopen07g024800, Sopen07g025230, Sopen07g025320, Sopen07g025540, Sopen07g026250, Sopen07g029530, Sopen07g029640, Sopen07g030390, Sopen07g032060, Sopen07g032400, Sopen07g032510, Sopen07g032630, Sopen07g032810,
Sopen07g032900, Sopen07g033630, Sopen07g034010, Sopen07g034470, Sopen07g034650, Sopen08g001190, Sopen08g002130, Sopen08g002510, Sopen08g002800, Sopen08g002810, Sopen08g002820, Sopen08g003220, Sopen08g004490, Sopen08g005620, Sopen08g005690, Sopen08g006260, Sopen08g006810, Sopen08g006880, Sopen08g006970, Sopen08g007040, Sopen08g007240, Sopen08g007990, Sopen08g008670, Sopen08g008990, Sopen08g009410,
Sopen08g009670, Sopen08g009850, Sopen08g011360, Sopen08g011640, Sopen08g011720, Sopen08g012000, Sopen08g013050, Sopen08g014540, Sopen08g014890, Sopen08g014990, Sopen08g015680, Sopen08g016500, Sopen08g016680, Sopen08g017130, Sopen08g018150, Sopen08g018160, Sopen08g018260, Sopen08g018570, Sopen08g018580, Sopen08g018820, Sopen08g018890, Sopen08g019340, Sopen08g019530, Sopen08g020230, Sopen08g020490,
Sopen08g021310, Sopen08g021390, Sopen08g022560, Sopen08g024650, Sopen08g024740, Sopen08g025210, Sopen08g025920, Sopen08g025940, Sopen08g026880, Sopen08g027250, Sopen08g027440, Sopen08g031280, Sopen08g031590, Sopen09g001980, Sopen09g002690, Sopen09g003100, Sopen09g003800, Sopen09g004840, Sopen09g006510, Sopen09g006540, Sopen09g006810, Sopen09g007730, Sopen09g008290, Sopen09g008870, Sopen09g009050,
Sopen09g009060, Sopen09g009460, Sopen09g011360, Sopen09g011780, Sopen09g012690, Sopen09g012830, Sopen09g014840, Sopen09g015190, Sopen09g016090, Sopen09g016160, Sopen09g016350, Sopen09g016510, Sopen09g016960, Sopen09g017560, Sopen09g018170, Sopen09g018390, Sopen09g018690, Sopen09g019080, Sopen09g019570, Sopen09g019890, Sopen09g020410, Sopen09g020870, Sopen09g021370, Sopen09g021440, Sopen09g021580,
Sopen09g022330, Sopen09g022610, Sopen09g022950, Sopen09g023260, Sopen09g023740, Sopen09g024600, Sopen09g024810, Sopen09g025400, Sopen09g025420, Sopen09g025480, Sopen09g026210, Sopen09g026550, Sopen09g027090, Sopen09g027370, Sopen09g028540, Sopen09g029270, Sopen09g029540, Sopen09g029770, Sopen09g029870, Sopen09g030030, Sopen09g030360, Sopen09g031730, Sopen09g033850, Sopen09g035000, Sopen09g035340,
Sopen10g002320, Sopen10g002780, Sopen10g003520, Sopen10g003560, Sopen10g003580, Sopen10g003700, Sopen10g004370, Sopen10g005330, Sopen10g005360, Sopen10g005760, Sopen10g005930, Sopen10g006180, Sopen10g006280, Sopen10g006590, Sopen10g006660, Sopen10g006860, Sopen10g006870, Sopen10g007000, Sopen10g007620, Sopen10g007670, Sopen10g007700, Sopen10g007730, Sopen10g007770, Sopen10g007780, Sopen10g007910,
Sopen10g007980, Sopen10g008100, Sopen10g009130, Sopen10g009180, Sopen10g009210, Sopen10g009560, Sopen10g009730, Sopen10g010190, Sopen10g010230, Sopen10g010310, Sopen10g010320, Sopen10g010380, Sopen10g010400, Sopen10g010550, Sopen10g010760, Sopen10g010970, Sopen10g011130, Sopen10g011300, Sopen10g011960, Sopen10g012660, Sopen10g012830, Sopen10g013210, Sopen10g013730, Sopen10g013780, Sopen10g014070,
Sopen10g014110, Sopen10g014390, Sopen10g015430, Sopen10g015480, Sopen10g015600, Sopen10g015870, Sopen10g015950, Sopen10g016150, Sopen10g016410, Sopen10g016510, Sopen10g017330, Sopen10g017410, Sopen10g017420, Sopen10g017990, Sopen10g018270, Sopen10g018410, Sopen10g018680, Sopen10g019380, Sopen10g020060, Sopen10g020820, Sopen10g021060, Sopen10g021380, Sopen10g022040, Sopen10g022890, Sopen10g022900,
Sopen10g023180, Sopen10g023490, Sopen10g023790, Sopen10g023810, Sopen10g024450, Sopen10g025610, Sopen10g026390, Sopen10g026600, Sopen10g026690, Sopen10g026910, Sopen10g027390, Sopen10g027840, Sopen10g027990, Sopen10g028160, Sopen10g028180, Sopen10g028190, Sopen10g028200, Sopen10g028420, Sopen10g028490, Sopen10g028910, Sopen10g029610, Sopen10g030480, Sopen10g030700, Sopen10g032930, Sopen10g033240,
Sopen10g033630, Sopen10g035960, Sopen10g035970, Sopen10g036000, Sopen11g001090, Sopen11g001230, Sopen11g001740, Sopen11g001980, Sopen11g002990, Sopen11g004050, Sopen11g004420, Sopen11g004650, Sopen11g005840, Sopen11g006020, Sopen11g006040, Sopen11g007320, Sopen11g008970, Sopen11g009420, Sopen11g009550, Sopen11g009660, Sopen11g010630, Sopen11g011590, Sopen11g011840, Sopen11g011910, Sopen11g012040,
Sopen11g012090, Sopen11g012570, Sopen11g012730, Sopen11g012800, Sopen11g012810, Sopen11g012920, Sopen11g013610, Sopen11g013750, Sopen11g014410, Sopen11g014430, Sopen11g014470, Sopen11g015130, Sopen11g015510, Sopen11g015690, Sopen11g015840, Sopen11g015920, Sopen11g016960, Sopen11g017310, Sopen11g017700, Sopen11g017950, Sopen11g018140, Sopen11g018260, Sopen11g018440, Sopen11g019030, Sopen11g019400,
Sopen11g019530, Sopen11g019830, Sopen11g020130, Sopen11g020240, Sopen11g020720, Sopen11g021020, Sopen11g021210, Sopen11g021670, Sopen11g021720, Sopen11g021790, Sopen11g021800, Sopen11g021840, Sopen11g022130, Sopen11g022320, Sopen11g022710, Sopen11g022960, Sopen11g023010, Sopen11g023080, Sopen11g023480, Sopen11g023690, Sopen11g023840, Sopen11g024030, Sopen11g024160, Sopen11g024210, Sopen11g024780,
Sopen11g025450, Sopen11g026000, Sopen11g027560, Sopen11g029120, Sopen11g029210, Sopen11g029730, Sopen11g029950, Sopen12g002080, Sopen12g002110, Sopen12g002810, Sopen12g003060, Sopen12g003860, Sopen12g003920, Sopen12g004590, Sopen12g005100, Sopen12g005930, Sopen12g007360, Sopen12g007620, Sopen12g007650, Sopen12g007890, Sopen12g008580, Sopen12g008610, Sopen12g008810, Sopen12g008830, Sopen12g008870,
Sopen12g009070, Sopen12g009140, Sopen12g009510, Sopen12g010660, Sopen12g010820, Sopen12g010840, Sopen12g011310, Sopen12g012720, Sopen12g013270, Sopen12g013760, Sopen12g014740, Sopen12g015560, Sopen12g015840, Sopen12g015960, Sopen12g016250, Sopen12g016680, Sopen12g017680, Sopen12g018220, Sopen12g018270, Sopen12g019120, Sopen12g019950, Sopen12g021060, Sopen12g021980, Sopen12g022920, Sopen12g023770,
Sopen12g023960, Sopen12g023970, Sopen12g024350, Sopen12g025550, Sopen12g025840, Sopen12g026400, Sopen12g027430, Sopen12g027470, Sopen12g027490, Sopen12g028910, Sopen12g029050, Sopen12g029780, Sopen12g029850, Sopen12g030550, Sopen12g031550

Regulon: Sopen06g026750 targets
